# Insect hormone biosynthesis - Dendrobates tinctorius (dyeing poison frog)
KEGG pathway dtc00981
Organism: Dendrobates tinctorius (dyeing poison frog) (Eukaryotes > Animals > Amphibians > Anura)
Derived from the reference map by orthology, which does not show that the pathway is active here.
Class: Metabolism > Metabolism of terpenoids and polyketides

## Reactions
- 2-trans,6-trans-Farnesal => Farnesoic acid. 2-trans,6-trans-Farnesal + NAD+ + H2O <=> Farnesoic acid + NADH + H+ (R08146, EC 1.2.1.3). Catalysed by aldehyde dehydrogenase (NAD+): 141078926, 141079180, ALDH16A1 (141085549), ALDH3A2 (141087732).
- Cholesterol => 7-Dehydrocholesterol. Cholesterol + Oxygen + NADH + H+ <=> 7-Dehydrocholesterol + NAD+ + 2 H2O (R11007, EC 1.14.19.21). Catalysed by cholesterol 7-desaturase: 141046739.
- Cholesterol => 7-Dehydrocholesterol. Cholesterol + Oxygen + NADPH + H+ <=> 7-Dehydrocholesterol + NADP+ + 2 H2O (R11008, EC 1.14.19.21). Catalysed by cholesterol 7-desaturase: 141046739.
